Menaquinone biosynthesis in Streptomyces himalayensis subsp. aureolus

Class: Quinol/quinone metabolism. Proteins placed by automatic annotation (unreviewed entries).

Sub-pathway: menaquinol from 1,4-dihydroxy-2-naphthoate
Step 2 of 2: demethylmenaquinone methyltransferase (EC 2.1.1.163). Genes: menG (H1V43_24970, A0A7W2D4P8)
  a 2-demethylmenaquinol + S-adenosyl-L-methionine = a menaquinol + S-adenosyl-L-homocysteine + H(+) [RHEA:42640]

Not placed at a step:
Member: o-succinylbenzoate synthase (EC 4.2.1.113). Genes: menC (H1V43_20790, A0A7W2D2Y9)
  (1R,6R)-6-hydroxy-2-succinyl-cyclohexa-2,4-diene-1-carboxylate = 2-succinylbenzoate + H2O [RHEA:10196]
Member: 2-succinyl-5-enolpyruvyl-6-hydroxy-3-cyclohexene-1-carboxylic-acid synthase (EC 2.2.1.9). Genes: menD (H1V43_20795, A0A7W2D351)
  isochorismate + 2-oxoglutarate + H(+) = 5-enolpyruvoyl-6-hydroxy-2-succinyl-cyclohex-3-ene-1-carboxylate + CO2 [RHEA:25593]
Member: futalosine hydrolase (EC 3.2.2.26). Genes: mqnB (H1V43_37000, A0A7W2D949)
  futalosine + H2O = dehypoxanthine futalosine + hypoxanthine [RHEA:25904]
Member: 1,4-dihydroxy-2-naphthoyl-CoA synthase (EC 4.1.3.36). Genes: menB (H1V43_20800, A0A7W2D3G7)
  2-succinylbenzoyl-CoA + H(+) = 1,4-dihydroxy-2-naphthoyl-CoA + H2O [RHEA:26562]
Member: aminodeoxyfutalosine synthase (EC 2.5.1.120). Genes: mqnE (H1V43_24870, A0A7W2HHZ6)
  3-[(1-carboxyvinyl)-oxy]benzoate + S-adenosyl-L-methionine + H2O = 6-amino-6-deoxyfutalosine + hydrogencarbonate + L-methionine + H(+) [RHEA:33075]
Member: cyclic dehypoxanthinyl futalosine synthase (EC 1.21.98.1). Genes: mqnC (H1V43_24960, A0A7W2D4E5)
  dehypoxanthine futalosine + S-adenosyl-L-methionine = cyclic dehypoxanthinylfutalosinate + 5'-deoxyadenosine + L-methionine + H(+) [RHEA:33083]
Member: 5,8-dihydroxy-2-naphthoate synthase (EC 4.1.99.29). Genes: mqnD (H1V43_37005, A0A7W2D8X6)
  cyclic dehypoxanthinylfutalosinate = 1,4-dihydroxy-6-naphthoate + dihydroxyacetone [RHEA:33087]
Member: chorismate dehydratase (EC 4.2.1.151). Genes: mqnA (H1V43_24955, A0A7W2D4C6)
  chorismate = 3-[(1-carboxyvinyl)-oxy]benzoate + H2O [RHEA:40051]
Other members. Genes: menC (H1V43_03965, A0A7W2CX59), menC (H1V43_03115, A0A7W2HE13)
